Phosphatidylethanolamine biosynthesis in Novipirellula aureliae

Class: Phospholipid metabolism. Proteins placed by automatic annotation (unreviewed entries).

Other members. Genes: psd (Q31b_54410, A0A5C6DGN9)
